Coenzyme A biosynthesis in Pseudomonas aeruginosa UCBPP-PA14

Class: Cofactor biosynthesis. Proteins placed by automatic annotation (unreviewed entries).

Sub-pathway: CoA from (R)-pantothenate
Step 3 of 5: phosphopantothenoylcysteine decarboxylase (EC 4.1.1.36); phosphopantothenate--cysteine ligase (CTP) (EC 6.3.2.5). Genes: coaC (PA14_70240, A0A0H2ZJE6)
  N-[(R)-4-phosphopantothenoyl]-L-cysteine + H(+) = (R)-4'-phosphopantetheine + CO2 [RHEA:16793]
  (R)-4'-phosphopantothenate + L-cysteine + CTP = N-[(R)-4-phosphopantothenoyl]-L-cysteine + CMP + diphosphate + H(+) [RHEA:19397]
Step 5 of 5: dephospho-CoA kinase (EC 2.7.1.24). Genes: coaE (PA14_58780, A0A0H2ZFX2)
  3'-dephospho-CoA + ATP = ADP + CoA + H(+) [RHEA:18245]
